Phosphate and sulfur in Tropicibacter multivorans CECT 7557
Subsystem of EMBL GEMs Tropicibacter multivorans CECT 7557, a genome-scale metabolic model of Tropicibacter multivorans CECT 7557. It holds 3 reactions and 1 gene.
The model file names no subsystems; reactions are grouped by the subsystem or pathway that their identifiers have in BiGG, VMH, KEGG or MetaCyc, so a group may be only a fragment of its pathway.

- Methanesulfonate + O2 + Flavin mononucleotide reduced → Formaldehyde + FMN + H+ + H2O + Sulfite in the cytosol. FmnRD dependent monooxygenase  methanesulfonate, encoded by WP_058289655.1.
- O2 + Flavin mononucleotide reduced + Hexanesulfonate → FMN + H+ + H2O + Sulfite + Hexanal in the cytosol. FMN dependent monooxygenase  hexanesulfonate, encoded by WP_058289655.1.
- O2 + Taurine + Flavin mononucleotide reduced → FMN + H+ + H2O + Sulfite + Aminoacetaldehyde in the cytosol. FMN dependent monooxygenase  taurine, encoded by WP_058289655.1.